Coenzyme metabolism > prenylquinone biosynthesis > accessory protein activities > accessory protein (COQ4)
Phyllostachys edulis, MapMan bin assignment (PLAZA 5.0)

Identifier: 7.8.5.1
Parent bin: Coenzyme metabolism > prenylquinone biosynthesis > accessory protein activities

Genes assigned to this bin (2):
- PH02Gene00338
- PH02Gene45316
